Fgf16
Organism: Rattus norvegicus (translated from human by orthology)
Evidence: text mining, prediction, high-throughput screens or automatic expansion of pathway diagrams; not curated as such by hand
Identifier: A0A8I6AHM0

Text-mined or predicted regulation:
1. Foxp1 (Forkhead box protein P1) induces transcription of Fgf16 [ExTRI; PMID 20713518]
2. Mef2a induces transcription of Fgf16 [ExTRI; PMID 18260768]
3. Transcription factors without a cited paper, each regulates transcription of Fgf16: Foxa1, Gata2, Runx1 [PAZAR, DoRothEA confidence D]